One subsystem of AGORA2 Marvinbryantia foexigens I 52 DSM 14469, a genome-scale metabolic model of Marvinbryantia foexigens I 52 DSM 14469, version 2.01: 5 reactions and 5 genes.
Reactions are grouped by the subsystem they have in other AGORA2 strains.

reaction | equation | compartment | EC | gene rule | PMID
Coproporphyrinogen Oxidase (O2 Required) | Coproporphyrinogen III + 2 proton + O2 -> 2 Carbon dioxide + 2 Water + Protoporphyrinogen IX | cytoplasm | 1.3.3.3 | 478749.5.peg.2421 | -
glutamate-1-semialdehyde aminotransferase | L-Glutamate 1-semialdehyde <-> 5-Amino-4-oxopentanoate | cytoplasm | 5.4.3.8 | 478749.5.peg.348 | -
Porphobilinogen Synthase | 2 5-Amino-4-oxopentanoate -> 2 Water + proton + Porphobilinogen | cytoplasm | 4.2.1.24 | 478749.5.peg.347 | -
Hydroxymethylbilane Synthase | Water + 4 Porphobilinogen -> Hydroxymethylbilane + 4 Ammonium | cytoplasm | 2.5.1.61, 4.3.1.8 | 478749.5.peg.345 | -
Uroporphyrinogen-Iii Synthase | Hydroxymethylbilane -> Water + Uroporphyrinogen III | cytoplasm | 4.2.1.75 | 478749.5.peg.346 | -

Genes: 478749.5.peg.2421, 478749.5.peg.348, 478749.5.peg.345, 478749.5.peg.347, 478749.5.peg.346

Subsystem: Heme synthesis